D-glycero-D-manno-heptose 7-phosphate biosynthesis in Quisquiliibacterium transsilvanicum

Class: Carbohydrate biosynthesis. Proteins placed by automatic annotation (unreviewed entries).

Sub-pathway: D-glycero-alpha-D-manno-heptose 7-phosphate and D-glycero-beta-D-manno-heptose 7-phosphate from sedoheptulose 7-phosphate
Step 1 of 1: D-sedoheptulose-7-phosphate isomerase (EC 5.3.1.28). Genes: gmhA (HNQ70_002585, A0A7W8M9C1)
  2 D-sedoheptulose 7-phosphate = D-glycero-alpha-D-manno-heptose 7-phosphate + D-glycero-beta-D-manno-heptose 7-phosphate [RHEA:27489]
